AMP biosynthesis via salvage pathway in Colletotrichum chlorophyti

Class: Purine metabolism. Proteins placed by automatic annotation (unreviewed entries).

Sub-pathway: AMP from adenine
Step 1 of 1: adenine phosphoribosyltransferase (EC 2.4.2.7). Genes: CCHL11_08396 (A0A1Q8REZ7)
  AMP + diphosphate = 5-phospho-alpha-D-ribose 1-diphosphate + adenine [RHEA:16609]

Sub-pathway: AMP from adenosine
Step 1 of 1: adenosine kinase (EC 2.7.1.20). Genes: CCHL11_09024 (A0A1Q8RBA9)
  adenosine + ATP = AMP + ADP + H(+) [RHEA:20824]
